Trehalose biosynthesis I

Organism: Prunus persica
Source: Plant Reactome R-PPE-1119516; GO: trehalose biosynthetic process (GO:0005992)

Inferred computationally, by protein orthology, from the curated rice pathway; names of forms and residue numbers follow that pathway's proteins.

Part of: Carbohydrate metabolism

Steps in order:

Step 1: alpha,alpha-trehalose-phosphate synthase (UDP-forming)
Inputs: G6P + UDP-Glc
Outputs: UDP + αα-T6P + H+
Location: cytosol
Enzyme or catalyst: alpha,alpha-trehalose-phosphate synthase (UDP-forming), alpha,alpha-trehalose-phosphate synthase (UDP-forming) activity (EC 2.4.1.15)
Where:
  G6P = alpha-D-glucose 6-phosphate(2-)
  UDP-Glc = UDP-alpha-D-glucose(2-)
  αα-T6P = alpha,alpha-trehalose 6-phosphate
  alpha,alpha-trehalose-phosphate synthase (UDP-forming) = any of LOC18788532, Homologues of trehalose-6-phosphate synthase (LOC_OS05G44210.1), Homologues of trehalose-6-phosphate synthase (LOC_OS09G20990.1), LOC18791614
  Homologues of trehalose-6-phosphate synthase (LOC_OS05G44210.1) = any of LOC18780844, LOC18780346
  Homologues of trehalose-6-phosphate synthase (LOC_OS09G20990.1) = any of LOC18776343, LOC18788435
Next: step 2

Step 2: Trehalose-phosphatase
Inputs: αα-T6P + H2O
Outputs: alpha,alpha'-trehalose + Pi
Location: cytosol
Enzyme or catalyst: LOC18784720, trehalose-phosphatase activity (EC 3.1.3.12)

Genes (7): LOC18776343, LOC18780346, LOC18780844, LOC18784720, LOC18788435, LOC18788532, LOC18791614